Reactions with no subsystem in unclassified Gemmiger (metagenomic species pangenome msp_0953) (part 2 of 2)
Subsystem of Gut microbiome atlas model msp_0953, a genome-scale metabolic model of unclassified Gemmiger (metagenomic species pangenome msp_0953). It holds 367 reactions.

177. 1-hexadecanoyl-sn-glycerol 3-phosphate O-acyltransferase (n-C16:0) (rxn08086), EC 2.3.1.51
   Palmitoyl-ACP + 1-hexadecanoyl-sn-glycerol 3-phosphate → ACP + 1,2-dihexadecanoyl-sn-glycerol 3-phosphate  (cytosol)

178. Lysophospholipase L1 (2-acylglycerophosphotidate, n-C16:0) (periplasm) (rxn08799), EC 3.1.1.5
   H2O + 1-hexadecanoyl-sn-glycerol 3-phosphate → H+ + Glycerol-3-phosphate + Palmitate  (cytosol)

179. glycerol-3-phosphate acyltransferase (C16:1) (rxn08550), EC 2.3.1.15
   Glycerol-3-phosphate + Hexadecenoyl-ACP → ACP + 1-hexadec-9-enoyl-sn-glycerol 3-phosphate  (cytosol)

180. 1-hexadec-7-enoyl-sn-glycerol 3-phosphate O-acyltransferase (n-C16:1) (rxn08087), EC 2.3.1.51
   Hexadecenoyl-ACP + 1-hexadec-9-enoyl-sn-glycerol 3-phosphate → ACP + 1,2-dihexadec-9-enoyl-sn-glycerol 3-phosphate  (cytosol)

181. Lysophospholipase L1 (2-acylglycerophosphotidate, n-C16:1) (periplasm) (rxn08800), EC 3.1.1.5
   H2O + 1-hexadec-9-enoyl-sn-glycerol 3-phosphate → H+ + Glycerol-3-phosphate + hexadecenoate  (cytosol)

182. glycerol-3-phosphate acyltransferase (C18:0) (rxn08551), EC 2.3.1.15
   Glycerol-3-phosphate + Octadecanoyl-ACP → ACP + 1-octadecanoyl-sn-glycerol 3-phosphate  (cytosol)

183. 1-octadecanoyl-sn-glycerol 3-phosphate O-acyltransferase (n-C18:0) (rxn08088), EC 2.3.1.51
   Octadecanoyl-ACP + 1-octadecanoyl-sn-glycerol 3-phosphate → ACP + 1,2-dioctadecanoyl-sn-glycerol 3-phosphate  (cytosol)

184. Lysophospholipase L1 (2-acylglycerophosphotidate, n-C18:0) (periplasm) (rxn08801), EC 3.1.1.5
   H2O + 1-octadecanoyl-sn-glycerol 3-phosphate → H+ + Glycerol-3-phosphate + ocdca  (cytosol)

185. palmitoyl-glycerol-3-phosphate O-acyltransferase (rxn10202), EC 2.3.1.15
   Glycerol-3-phosphate + Palmitoyl-CoA → CoA + 1-hexadecanoyl-sn-glycerol 3-phosphate  (cytosol)

186. palmitoyl-1-acylglycerol-3-phosphate O-acyltransferase (rxn10211), EC 2.3.1.51
   Palmitoyl-CoA + 1-hexadecanoyl-sn-glycerol 3-phosphate → CoA + 1,2-dihexadecanoyl-sn-glycerol 3-phosphate  (cytosol)

187. fatty-acid-CoA ligase (octadecanoate transport via vectoral Co-A coupling) (rxn08454), EC 6.2.1.3
   ATP + CoA + H+ + ocdca → PPi + AMP + strcoa  (cytosol)

188. stearoyl-1-acylglycerol-3-phosphate O-acyltransferase (rxn10213), EC 2.3.1.51
   strcoa + 1-octadecanoyl-sn-glycerol 3-phosphate → CoA + 1,2-dioctadecanoyl-sn-glycerol 3-phosphate  (cytosol)

189. fatty-acid-CoA ligase (hexadecenoate transport via vectoral Co-A coupling) (rxn08453), EC 6.2.1.3
   ATP + CoA + H+ + hexadecenoate → PPi + AMP + Hexadecenoyl-CoA  (cytosol)

190. myristoyl-1-acylglycerol-3-phosphate O-acyltransferase (rxn10212), EC 2.3.1.51
   Myristoyl-CoA + 1-tetradecanoyl-sn-glycerol 3-phosphate → CoA + 1,2-ditetradecanoyl-sn-glycerol 3-phosphate  (cytosol)

191. fatty-acid-CoA ligase (dodecanoate transport via vectoral Co-A coupling) (rxn08449), EC 6.2.1.3
   ATP + CoA + H+ + ddca → PPi + AMP + Lauroyl-CoA  (cytosol)

192. fatty-acid-CoA ligase (octadecenoate transport via vectoral Co-A coupling) (rxn08455), EC 6.2.1.3
   ATP + CoA + H+ + octadecenoate → PPi + AMP + Octadecenoyl-CoA  (cytosol)

193. Lysophospholipase L1 (2-acylglycerophosphotidate, n-C14:1) (periplasm) (rxn08798), EC 3.1.1.5
   H2O + 1-tetradec-7-enoyl-sn-glycerol 3-phosphate → H+ + Glycerol-3-phosphate + tetradecenoate  (cytosol)

194. fatty-acid-CoA ligase (tetradecenoate transport via vectoral Co-A coupling) (rxn08451), EC 6.2.1.3
   ATP + CoA + H+ + tetradecenoate → PPi + AMP + Tetradecenoyl-CoA  (cytosol)

195. cysteine synthase (Thiosulfate) (rxn05733), EC 4.2.99.8, 2.5.1.47, 2.5.1.49
   H2S2O3 + O-Acetyl-L-serine + trdrd → Acetate + Sulfite + L-Cysteine + trdox  (cytosol)

196. Chloride:hydrogen-peroxide oxidoreductase (rxn05762), EC 1.11.1.10
   H2O2 + 2 Cl- + 2 RH ⇌ 2 H2O + 2 RCl  (cytosol)

197. chloride:hydrogen-peroxide oxidoreductase (rxn13963), EC 1.11.1.10
   H2O2 + Cl- + RH ⇌ 2 H2O + RCl  (cytosol)

198. rxn05778, EC 1.4.1.1, 1.4.1.2, 1.4.1.3, 1.4.1.4, 1.4.1.5, 1.4.1.7, 1.4.1.8, 1.4.1.9, 1.4.1.10, 1.4.1.12, 1.4.1.15, 1.4.1.19, 1.4.1.20
   NADH + NH3 + 2-Oxo acid → H2O + NAD + alpha-Amino acid  (cytosol)

199. rxn05779, EC 1.4.1.1, 1.4.1.2, 1.4.1.3, 1.4.1.4, 1.4.1.5, 1.4.1.7, 1.4.1.8, 1.4.1.9, 1.4.1.10, 1.4.1.12, 1.4.1.15, 1.4.1.19, 1.4.1.20
   NADPH + NH3 + 2-Oxo acid → H2O + NADP + alpha-Amino acid  (cytosol)

200. Acyl-CoA hydrolase (rxn05824), EC 3.1.2.18, 3.1.2.19, 3.1.2.20
   H2O + Acyl-CoA → CoA + Carboxylic acid + H+  (cytosol)

201. Acyl phosphate phosphohydrolase (rxn05854), EC 3.6.1.7
   H2O + Acyl phosphate → Phosphate + Carboxylic acid + 2 H+  (cytosol)

202. Secondary_alcohol:NAD+ oxidoreductase (rxn05872), EC 1.1.1.1
   NADH + H+ + Ketone → NAD + Secondary alcohol  (cytosol)

203. Orthophosphoric-monoester phosphohydrolase (alkaline optimum) (rxn05874), EC 3.1.3.1, 3.1.3.2
   H2O + Phosphate monoester → Phosphate + Alcohol + H+  (cytosol)

204. Dethiobiotin:sulfur sulfurtransferase (rxn05927), EC 2.8.1.6
   2 S-Adenosyl-L-methionine + S + Dethiobiotin → 2 L-Methionine + BIOT + 2 5'-Deoxyadenosine  (cytosol)

205. Formate acetyltransferase-glycine (rxn06768), EC 1.97.1.4
   S-Adenosyl-L-methionine + Dihydroflavodoxin + [Formate C-acetyltransferase]-glycine ⇌ L-Methionine + 5'-Deoxyadenosine + Flavodoxin semiquinone + [Formate C-acetyltransferase]-glycin-2-yl radical  (cytosol)

206. L-Histidinal:NAD+ oxidoreductase (rxn05934), EC 1.1.1.23
   2 NADH + H+ + L-Histidine → H2O + 2 NAD + L-Histidinal  (cytosol)

207. 2-Lysophosphatidylcholine acylhydrolase (rxn05962), EC 3.1.1.5
   2 H2O + Lecithin → 2 Carboxylic acid + 2 H+ + Glycerophosphocholine  (cytosol)

208. acyl-[acyl-carrier-protein]:NAD+ oxidoreductase (rxn05994), EC 1.3.1.9
   NADH + H+ + trans-2,3-Dehydroacyl-[acyl-carrier protein] → NAD + Acyl-[acyl-carrier protein]  (cytosol)

209. NADH:ubiquinone oxidoreductase (rxn06108), EC 1.6.5.3
   NADH + H+ + Q → NAD + QH2  (cytosol)

210. UDPgalactose:beta-D-galactosyl-1,4-N-acetyl-D-glucosaminide (rxn06244), EC 2.4.1.87
   UDP-galactose + beta-D-Galactosyl-1,4-N-acetyl-D-glucosaminyl-R ⇌ UDP + alpha-D-Galactosyl-1,3-beta-D-galactosyl-1,4-N-acetyl-D- glucosaminyl-R  (cytosol)

211. tRNA-uridine uracilmutase (rxn06298), EC 5.4.99.12
   tRNA uridine → tRNA pseudouridine  (cytosol)

212. (3R)-3-Hydroxyacyl-CoA hydro-lyase (rxn06347), EC 4.2.1.17
   (R)-3-Hydroxyacyl-CoA ⇌ H2O + cis-2,3-Dehydroacyl-CoA  (cytosol)

213. rxn06394, EC 3.2.1.18
   H2O + GM3 → Neu5Ac + LacCer  (cytosol)

214. 5,10-Methylenetetrahydrofolate:tRNA-UpsiC (rxn06459), EC 2.1.1.74
   5-10-Methylenetetrahydrofolate + FADH2 + tRNA UpsiC → FAD + Tetrahydrofolate + tRNA TpsiC  (cytosol)

215. tRNA-guanine:queuine tRNA-ribosyltransferase (rxn06485), EC 2.4.2.29
   Base Q + tRNA guanine → H+ + Guanine + tRNA queuine  (cytosol)

216. (S)-2-haloacid halidohydrolase (rxn06500), EC 3.8.1.2, 3.8.1.10
   H2O + (S)-2-Haloacid ⇌ 2 H+ + Halide + (R)-2-Hydroxyacid  (cytosol)

217. S-(2-Hydroxyacyl)glutathione hydrolase (rxn06584), EC 3.1.2.6
   H2O + S-(2-Hydroxyacyl)glutathione → GSH + 2-Hydroxy carboxylate  (cytosol)

218. arsenate reductase (rxn08171), EC 1.20.4.1
   2 GSH + 2 H+ + Arsenate ⇌ H2O + Oxidized glutathione + Arsenite  (cytosol)

219. (5-Glutamyl)-peptide:amino-acid 5-glutamyltransferase (rxn06608), EC 2.3.2.2
   H+ + Amino acid + (5-L-Glutamyl)-peptide ⇌ Peptide + 5-L-Glutamyl amino acid  (cytosol)

220. (5-Glutamyl)-peptide:amino-acid 5-glutamyltransferase (rxn06817), EC 2.3.2.2
   H+ + Se-Methylselenocysteine + (5-L-Glutamyl)-peptide ⇌ 5-L-Glutamyl-Se-methylselenocysteine + Peptide  (cytosol)

221. 2'-Deoxyribonucleoside triphosphate:oxydized-thioredoxin (rxn06648), EC 1.17.4.2
   Ribonucleoside triphosphate + trdrd → H2O + 2'-Deoxyribonucleoside triphosphate + trdox  (cytosol)

222. rxn06752, EC 3.2.1.18
   H2O + GM2 → Neu5Ac + GA2  (cytosol)

223. beta-D-Galactosyl-1,4-beta-D-glucosylceramide (rxn02495), EC 3.2.1.52
   H2O + GA2 → N-Acetyl-D-chondrosamine + LacCer  (cytosol)

224. rxn06760, EC 3.2.1.18
   H2O + GD1a → Neu5Ac + GM1  (cytosol)

225. rxn06889, EC 1.1.1.1
   cis-3-Chloro-2-propene-1-ol → 2 H+ + cis-3-Chloroallyl aldehyde  (cytosol)

226. Formyl-L-methionyl peptide amidohydrolase (rxn06947), EC 3.5.1.88
   H2O + Formyl-L-methionyl peptide ⇌ Formate + H+ + Methionyl peptide  (cytosol)

227. rubredoxin:superoxide oxidoreductase (rxn06958), EC 1.15.1.2
   2 H+ + O2- + Reduced rubredoxin ⇌ H2O2 + Oxidized rubredoxin  (cytosol)

228. N-carbamoyl-L-amino acid amidohydrolase (rxn06968), EC 3.5.1.87
   H2O + H+ + N-Carbamoyl-L-amino acid ⇌ CO2 + NH3 + L-Amino acid  (cytosol)

229. rxn07056, EC 3.5.1.1, 3.5.1.2, 3.5.1.3, 3.5.1.4, 3.5.1.5, 3.5.1.6, 3.5.1.12, 3.5.1.19, 3.5.1.20, 3.5.1.29, 3.5.1.30, 3.5.1.35, 3.5.1.38, 3.5.1.42, 3.5.1.43, 3.5.1.44
   H2O + Amide → NH3 + Carboxylic acid  (cytosol)

230. rxn07059, EC 3.5.3.5, 3.5.3.6, 3.5.3.9, 3.5.3.12, 3.5.3.13
   NH3 + Amide → H2O + H+ + Amidines  (cytosol)

231. rxn07846, EC 4.6.1.-
   2 GTP ⇌ 2 PPi + cdiGMP  (cytosol)

232. 3-oxoacyl-[acyl-carrier-protein] reductase (n-C12:1) (rxn07987), EC 1.1.1.100
   NADPH + H+ + 3-oxo-cis-dodec-5-enoyl-[acyl-carrier protein] → NADP + (R)-3-hydroxy-cis-dodec-5-enoyl-[acyl-carrier protein]  (cytosol)

233. 3-oxoacyl-[acyl-carrier-protein] reductase (n-C14:1) (rxn07989), EC 1.1.1.100
   NADPH + H+ + 3-oxo-cis-myristol-7-eoyl-[acyl-carrier protein] → NADP + (R)-3-hydroxy-cis-myristol-7-eoyl-[acyl-carrier protein]  (cytosol)

234. 3-oxoacyl-[acyl-carrier-protein] reductase (n-C16:1) (rxn07991), EC 1.1.1.100
   NADPH + H+ + 3-oxo-cis-palm-9-eoyl-[acyl-carrier protein] → NADP + (R)-3-hydroxy-cis-palm-9-eoyl-[acyl-carrier protein]  (cytosol)

235. 3-oxoacyl-[acyl-carrier-protein] reductase (n-C18:0) (rxn07992), EC 1.1.1.100
   NADPH + H+ + 3-Oxooctadecanoyl-[acyl-carrier protein] → NADP + R-3-Hydroxyoctadecanoyl-acyl-carrierprotein-  (cytosol)

236. 3-oxoacyl-[acyl-carrier-protein] reductase (n-C18:1) (rxn07993), EC 1.1.1.100
   NADPH + H+ + 3-oxo-cis-vacc-11-enoyl-[acyl-carrier protein] → NADP + (R)-3-hydroxy-cis-vacc-11-enoyl-[acyl-carrier protein]  (cytosol)

237. 3-oxoacyl-[acyl-carrier-protein] reductase (n-C4:0) (rxn07994), EC 1.1.1.100
   NADPH + H+ + Acetoacetyl-ACP → NADP + (R)-3-Hydroxyacyl-[acyl-carrier protein]  (cytosol)

238. N-acetyl-D-galactosamine 1-phosphatase (periplasm) (rxn08035), EC 3.1.3.10
   H2O + N-Acetyl-D-galactosamine 1-phosphate → Phosphate + H+ + N-Acetyl-D-chondrosamine  (cytosol)

239. allantoate amidohydrolase (rxn08114), EC 3.5.3.9
   2 H2O + 2 H+ + Allantoate → CO2 + 2 NH3 + Ureidoglycolate  (cytosol)

240. Amylomaltase (maltohexaose) (rxn08129), EC 2.4.1.25
   Maltose + Maltohexaose ⇌ D-Glucose + Maltoheptaose  (cytosol)

241. Glucokinase (rxn09502), EC 2.7.1.2
   ATP + D-Glucose → ADP + beta-D-Glucose 6-phosphate  (cytosol)

242. 4-amino-2-methyl-5-phosphomethylpyrimidine synthetase (rxn08131)
   H2O + NAD + AIR → NADH + 2 Formate + 4 H+ + 4-Amino-5-phosphomethyl-2-methylpyrimidine  (cytosol)

243. Biotin synthase (rxn08180), EC 2.8.1.6
   S-Adenosyl-L-methionine + S + Dethiobiotin → L-Methionine + H+ + BIOT + 5'-Deoxyadenosine  (cytosol)

244. diacylglycerol kinase (n-C12:0) (rxn08294), EC 2.7.1.107
   ATP + 1,2-Diacyl-sn-glycerol didodecanoyl → ADP + 1,2-didodecanoyl-sn-glycerol 3-phosphate  (cytosol)

245. diacylglycerol kinase (n-C14:0) (rxn08295), EC 2.7.1.107
   ATP + 1,2-Diacyl-sn-glycerol ditetradecanoyl → ADP + 1,2-ditetradecanoyl-sn-glycerol 3-phosphate  (cytosol)

246. diacylglycerol kinase (n-C14:1) (rxn08296), EC 2.7.1.107
   ATP + 1,2-Diacyl-sn-glycerol ditetradec-7-enoyl → ADP + 1,2-ditetradec-7-enoyl-sn-glycerol 3-phosphate  (cytosol)

247. diacylglycerol kinase (n-C16:0) (rxn08297), EC 2.7.1.107
   ATP + 1,2-Diacyl-sn-glycerol dihexadecanoyl → ADP + 1,2-dihexadecanoyl-sn-glycerol 3-phosphate  (cytosol)

248. diacylglycerol kinase (n-C16:1) (rxn08298), EC 2.7.1.107
   ATP + 1,2-Diacyl-sn-glycerol dihexadec-9-enoyl → ADP + 1,2-dihexadec-9-enoyl-sn-glycerol 3-phosphate  (cytosol)

249. diacylglycerol kinase (n-C18:0) (rxn08299), EC 2.7.1.107
   ATP + 1,2-Diacyl-sn-glycerol dioctadecanoyl → ADP + 1,2-dioctadecanoyl-sn-glycerol 3-phosphate  (cytosol)

250. diacylglycerol kinase (n-C18:1) (rxn08300), EC 2.7.1.107
   ATP + 1,2-Diacyl-sn-glycerol dioctadec-11-enoyl → ADP + 1,2-dioctadec-11-enoyl-sn-glycerol 3-phosphate  (cytosol)

251. enoyl-[acyl-carrier-protein] reductase (NADH) (n-C12:1) (rxn08386), EC 1.3.1.9
   NADH + H+ + trans-3-cis-5-dodecenoyl-[acyl-carrier protein] → NAD + cis-dodec-5-enoyl-[acyl-carrier protein]  (cytosol)

252. enoyl-[acyl-carrier-protein] reductase (NADH) (n-C14:1) (rxn08390), EC 1.3.1.9
   NADH + H+ + trans-3-cis-7-myristoleoyl-[acyl-carrier protein] → NAD + Tetradecenoyl-ACP  (cytosol)

253. enoyl-[acyl-carrier-protein] reductase (NADH) (n-C16:1) (rxn08394), EC 1.3.1.9
   NADH + H+ + trans-3-cis-9-palmitoleoyl-[acyl-carrier protein] → NAD + Hexadecenoyl-ACP  (cytosol)

254. enoyl-[acyl-carrier-protein] reductase (NADH) (n-C18:0) (rxn08396), EC 1.3.1.9
   NADH + H+ + trans-octadec-2-enoyl-[acyl-carrier protein] → NAD + Octadecanoyl-ACP  (cytosol)

255. enoyl-[acyl-carrier-protein] reductase (NADH) (n-C18:1) (rxn08398), EC 1.3.1.9
   NADH + H+ + trans-3-cis-11-vacceoyl-[acyl-carrier protein] → NAD + Octadecenoyl-ACP  (cytosol)

256. 3-hydroxyacyl-CoA dehydratase (3-hydroxyoctadecanoyl-CoA) (rxn08413), EC 4.2.1.17
   H2O + (2E)-Octadecenoyl-CoA → (S)-3-Hydroxyoctadecanoyl-CoA  (cytosol)

257. fatty-acid-CoA ligase (decanoate transport via vectoral Co-A coupling) (rxn08448), EC 6.2.1.3
   ATP + CoA + H+ + Decanoate → PPi + AMP + Decanoyl-CoA  (cytosol)

258. fatty-acid-CoA ligase (hexanoate transport via vectoral Co-A coupling) (rxn08456), EC 6.2.1.3
   ATP + CoA + H+ + Hexanoate → PPi + AMP + Hexanoyl-CoA  (cytosol)

259. fatty-acid-CoA ligase (octanoate transport via vectoral Co-A coupling) (rxn08457), EC 6.2.1.3
   ATP + CoA + H+ + octanoate → PPi + AMP + Octanoyl-CoA  (cytosol)

260. D-galactose 1-phosphatase (rxn08571), EC 3.1.3.10
   H2O + D-Galactose 1-phosphate → Phosphate + H+ + Galactose  (cytosol)

261. aldose-1-epimerase (rxn08582), EC 5.1.3.3
   beta D-Galactose ⇌ Galactose  (cytosol)

262. heptosyltransferase IV (LPS core synthesis) (rxn08713), EC 2.4.1.56
   ADP-L-glycero-D-manno-heptose + glucosyl-glucosyl-galactosyl-glucosyl-inner core oligosaccharide lipid A ⇌ ADP + core oligosaccharide lipid A  (cytosol)

263. Lysophospholipase L1 (2-acylglycerophosphoethanolamine, n-C12:0) (periplasm) (rxn08803), EC 3.1.1.5
   H2O + 1-Acyl-sn-glycero-3-phosphoethanolamine dodecanoyl → H+ + Glycerophosphoethanolamine + ddca  (cytosol)

264. Lysophospholipase L1 (2-acylglycerophosphoethanolamine, n-C14:0) (periplasm) (rxn08804), EC 3.1.1.5
   H2O + 1-Acyl-sn-glycero-3-phosphoethanolamine tetradecanoyl → H+ + Glycerophosphoethanolamine + Myristic acid  (cytosol)

265. Lysophospholipase L1 (2-acylglycerophosphoethanolamine, n-C14:1) (periplasm) (rxn08805), EC 3.1.1.5
   H2O + 1-Acyl-sn-glycero-3-phosphoethanolamine tetradec-7-enoyl → H+ + Glycerophosphoethanolamine + tetradecenoate  (cytosol)

266. Lysophospholipase L1 (2-acylglycerophosphoethanolamine, n-C16:0) (periplasm) (rxn08806), EC 3.1.1.5
   H2O + 1-Acyl-sn-glycero-3-phosphoethanolamine hexadecanoyl → H+ + Palmitate + Glycerophosphoethanolamine  (cytosol)

267. Lysophospholipase L1 (2-acylglycerophosphoethanolamine, n-C16:1) (periplasm) (rxn08807), EC 3.1.1.5
   H2O + 1-Acyl-sn-glycero-3-phosphoethanolamine hexadec-9-enoyl → H+ + Glycerophosphoethanolamine + hexadecenoate  (cytosol)

268. Lysophospholipase L1 (2-acylglycerophosphoethanolamine, n-C18:0) (periplasm) (rxn08808), EC 3.1.1.5
   H2O + H+ + L-2-Lysophosphatidylethanolamine → Glycerophosphoethanolamine + ocdca  (cytosol)

269. Lysophospholipase L1 (2-acylglycerophosphoethanolamine, n-C18:1) (periplasm) (rxn08809), EC 3.1.1.5
   H2O + L-2-Lysophosphatidylethanolamine → H+ + Glycerophosphoethanolamine + octadecenoate  (cytosol)

270. Lysophospholipase L1 (2-acylglycerophosphoglycerol, n-C12:0) (periplasm) (rxn08810), EC 3.1.1.5
   H2O + 1-Acyl-sn-glycero-3-phosphoglycerol dodecanoyl → H+ + ddca + Glycerophosphoglycerol  (cytosol)

271. Lysophospholipase L1 (2-acylglycerophosphoglycerol, n-C14:0) (periplasm) (rxn08811), EC 3.1.1.5
   H2O + 1-Acyl-sn-glycero-3-phosphoglycerol tetradecanoyl → H+ + Glycerophosphoglycerol + Myristic acid  (cytosol)

272. Lysophospholipase L1 (2-acylglycerophosphoglycerol, n-C14:1) (periplasm) (rxn08812), EC 3.1.1.5
   H2O + 1-Acyl-sn-glycero-3-phosphoglycerol tetradec-7-enoyl → H+ + Glycerophosphoglycerol + tetradecenoate  (cytosol)

273. Lysophospholipase L1 (2-acylglycerophosphoglycerol, n-C16:0) (periplasm) (rxn08813), EC 3.1.1.5
   H2O + 1-Acyl-sn-glycero-3-phosphoglycerol hexadecanoyl → H+ + Palmitate + Glycerophosphoglycerol  (cytosol)

274. Lysophospholipase L1 (2-acylglycerophosphoglycerol, n-C16:1) (periplasm) (rxn08814), EC 3.1.1.5
   H2O + 1-Acyl-sn-glycero-3-phosphoglycerol hexadec-9-enoyl → H+ + Glycerophosphoglycerol + hexadecenoate  (cytosol)

275. Lysophospholipase L1 (2-acylglycerophosphoglycerol, n-C18:0) (periplasm) (rxn08815), EC 3.1.1.5
   H2O + 1-Acyl-sn-glycero-3-phosphoglycerol octadecanoyl → H+ + ocdca + Glycerophosphoglycerol  (cytosol)

276. Lysophospholipase L1 (2-acylglycerophosphoglycerol, n-C18:1) (periplasm) (rxn08816), EC 3.1.1.5
   H2O + 1-Acyl-sn-glycero-3-phosphoglycerol octadec-11-enoyl → H+ + Glycerophosphoglycerol + octadecenoate  (cytosol)

277. Lysophospholipase L2 (2-acylglycerophosphotidate, n-C12:0) (rxn08817), EC 3.1.1.5
   H2O + 2-dodecanoyl-sn-glycerol 3-phosphate → H+ + Glycerol-3-phosphate + ddca  (cytosol)

278. Lysophospholipase L2 (2-acylglycerophosphotidate, n-C14:0) (rxn08818), EC 3.1.1.5
   H2O + 2-tetradecanoyl-sn-glycerol 3-phosphate → H+ + Glycerol-3-phosphate + Myristic acid  (cytosol)

279. Lysophospholipase L2 (2-acylglycerophosphotidate, n-C14:1) (rxn08819), EC 3.1.1.5
   H2O + 2-tetradec-7-enoyl-sn-glycerol 3-phosphate → H+ + Glycerol-3-phosphate + tetradecenoate  (cytosol)

280. Lysophospholipase L2 (2-acylglycerophosphotidate, n-C16:0) (rxn08820), EC 3.1.1.5
   H2O + 2-hexadecanoyl-sn-glycerol 3-phosphate → H+ + Glycerol-3-phosphate + Palmitate  (cytosol)

281. Lysophospholipase L2 (2-acylglycerophosphotidate, n-C16:1) (rxn08821), EC 3.1.1.5
   H2O + 2-hexadec-9-enoyl-sn-glycerol 3-phosphate → H+ + Glycerol-3-phosphate + hexadecenoate  (cytosol)

282. Lysophospholipase L2 (2-acylglycerophosphotidate, n-C18:0) (rxn08822), EC 3.1.1.5
   H2O + 2-octadecanoyl-sn-glycerol 3-phosphate → H+ + Glycerol-3-phosphate + ocdca  (cytosol)

283. Lysophospholipase L2 (2-acylglycerophosphotidate, n-C18:1) (rxn08823), EC 3.1.1.5
   H2O + 2-octadec-11-enoyl-sn-glycerol 3-phosphate → H+ + Glycerol-3-phosphate + octadecenoate  (cytosol)

284. Lysophospholipase L2 (2-acylglycerophosphoethanolamine, n-C12:0) (rxn08838), EC 3.1.1.5
   H2O + 2-Acyl-sn-glycero-3-phosphoethanolamine dodecanoyl → H+ + Glycerophosphoethanolamine + ddca  (cytosol)

285. Lysophospholipase L2 (2-acylglycerophosphoethanolamine, n-C14:0) (rxn08839), EC 3.1.1.5
   H2O + 2-Acyl-sn-glycero-3-phosphoethanolamine tetradecanoyl → H+ + Glycerophosphoethanolamine + Myristic acid  (cytosol)

286. Lysophospholipase L2 (2-acylglycerophosphoethanolamine, n-C14:1) (rxn08840), EC 3.1.1.5
   H2O + 2-Acyl-sn-glycero-3-phosphoethanolamine tetradec-7-enoyl → H+ + Glycerophosphoethanolamine + tetradecenoate  (cytosol)

287. Lysophospholipase L2 (2-acylglycerophosphoethanolamine, n-C16:0) (rxn08841), EC 3.1.1.5
   H2O + 2-Acyl-sn-glycero-3-phosphoethanolamine (n-C16:0) → H+ + Palmitate + Glycerophosphoethanolamine  (cytosol)

288. Lysophospholipase L2 (2-acylglycerophosphoethanolamine, n-C16:1) (rxn08842), EC 3.1.1.5
   H2O + 2-Acyl-sn-glycero-3-phosphoethanolamine hexadec-9-enoyl → H+ + Glycerophosphoethanolamine + hexadecenoate  (cytosol)

289. Lysophospholipase L2 (2-acylglycerophosphoethanolamine, n-C18:0) (rxn08843), EC 3.1.1.5
   H2O + 2-Acyl-sn-glycero-3-phosphoethanolamine (n-C18:0) → H+ + Glycerophosphoethanolamine + ocdca  (cytosol)

290. Lysophospholipase L2 (2-acylglycerophosphoethanolamine, n-C18:1) (rxn08844), EC 3.1.1.5
   H2O + 2-Acyl-sn-glycero-3-phosphoethanolamine octadec-11-enoyl → H+ + Glycerophosphoethanolamine + octadecenoate  (cytosol)

291. Lysophospholipase L2 (2-acylglycerophosphoglycerol, n-C12:0) (rxn08845), EC 3.1.1.5
   H2O + 2-Acyl-sn-glycero-3-phosphoglycerol dodecanoyl → H+ + ddca + Glycerophosphoglycerol  (cytosol)

292. Lysophospholipase L2 (2-acylglycerophosphoglycerol, n-C14:0) (rxn08846), EC 3.1.1.5
   H2O + 2-Acyl-sn-glycero-3-phosphoglycerol tetradecanoyl → H+ + Glycerophosphoglycerol + Myristic acid  (cytosol)

293. Lysophospholipase L2 (2-acylglycerophosphoglycerol, n-C14:1) (rxn08847), EC 3.1.1.5
   H2O + 2-Acyl-sn-glycero-3-phosphoglycerol tetradec-7-enoyl → H+ + Glycerophosphoglycerol + tetradecenoate  (cytosol)

294. Lysophospholipase L2 (2-acylglycerophosphoglycerol, n-C16:0) (rxn08848), EC 3.1.1.5
   H2O + 2-Acyl-sn-glycero-3-phosphoglycerol hexadecanoyl → H+ + Palmitate + Glycerophosphoglycerol  (cytosol)

295. Lysophospholipase L2 (2-acylglycerophosphoglycerol, n-C16:1) (rxn08849), EC 3.1.1.5
   H2O + 2-Acyl-sn-glycero-3-phosphoglycerol hexadec-9-enoyl → H+ + Glycerophosphoglycerol + hexadecenoate  (cytosol)

296. Lysophospholipase L2 (2-acylglycerophosphoglycerol, n-C18:0) (rxn08850), EC 3.1.1.5
   H2O + 2-Acyl-sn-glycero-3-phosphoglycerol octadecanoyl → H+ + ocdca + Glycerophosphoglycerol  (cytosol)

297. Lysophospholipase L2 (2-acylglycerophosphoglycerol, n-C18:1) (rxn08851), EC 3.1.1.5
   H2O + 2-Acyl-sn-glycero-3-phosphoglycerol octadec-11-enoyl → H+ + Glycerophosphoglycerol + octadecenoate  (cytosol)

298. murein L,D-carboxypeptidase (murein5px4p) (periplasm) (rxn08926), EC 3.4.17.13
   H2O + two disacharide linked murein units, pentapeptide crosslinked tetrapeptide (A2pm->D-ala) (middle of chain) ⇌ Ala-Ala + two disacharide linked murein units, tripeptide crosslinked tetrapeptide (A2pm->D-ala) (middle of chain)  (cytosol)

299. murein L,D-carboxypeptidase (murein5p5p) (periplasm) (rxn08928), EC 3.4.17.13
   H2O + two linked disacharide pentapeptide murein units (uncrosslinked, middle of chain) ⇌ Ala-Ala + two linked disacharide pentapeptide and tripeptide murein units (uncrosslinked, middle of chain)  (cytosol)

300. Nucleoside triphosphate tripolyhydrolase (rxn09016), EC 3.1.5.1
   H2O + GTP → H+ + Guanosine + Triphosphate  (cytosol)

301. polyphosphate kinase (rxn09176), EC 2.7.4.1
   ATP + Phosphate + H+ ⇌ ADP + PPi  (cytosol)

302. 1,4-alpha-glucan branching enzyme (rxn09399), EC 2.4.1.18
   Amylose ⇌ Glycogen  (cytosol)

303. cpd00155 phosphorylase (rxn05740), EC 2.4.1.1
   Phosphate + H+ + Glycogen ⇌ Glucose-1-phosphate + glycogen(n-1)  (cytosol)

304. glycogen phosphorylase (rxn10363), EC 2.4.1.1
   Phosphate + H+ + branching glycogen ⇌ Glucose-1-phosphate + glycogen(n-1)branch  (cytosol)

305. glycogen synthase (ADPGlc) (rxn08615), EC 2.4.1.21
   ADPglucose + glycogen(n-1) ⇌ ADP + Glycogen  (cytosol)

306. 1,4-alpha-glucan branching enzyme (glycogen -> bglycogen) (rxn08605), EC 2.4.1.18
   Glycogen ⇌ branching glycogen  (cytosol)

307. glycogen synthase (UDPGlc) (rxn09398), EC 2.4.1.11
   UDP-glucose + glycogen(n-1) ⇌ UDP + Glycogen  (cytosol)

308. fatty-acid--CoA ligase (n-C26:0), peroxisomal (rxn09445), EC 6.2.1.3
   ATP + CoA + H+ + hexacosanoate → PPi + AMP + Hexacosanoyl-CoA  (cytosol)

309. fatty-acid--CoA ligase (n-C24:0), peroxisomal (rxn09446), EC 6.2.1.3
   ATP + CoA + H+ + tetracosanoate → PPi + AMP + Lignoceroyl-CoA  (cytosol)

310. fatty-acid--CoA ligase (octadecynoate) (rxn09447), EC 6.2.1.3
   ATP + CoA + H+ + octadecynoate → PPi + AMP + Octadecynoyl-CoA  (cytosol)

311. 3-hydroxyacyl-CoA dehydratase (3-hydroxyhexacosyl-CoA), peroxisomal (rxn09473), EC 4.2.1.17
   H2O + trans-Hexacos-2-enoyl-CoA ⇌ (S)-3-Hydroxyhexacosyl-CoA  (cytosol)

312. biotin synthase (rxn09531), EC 2.8.1.6
   S + Dethiobiotin → 2 H+ + BIOT  (cytosol)

313. mevalonate kinase (gtp) (rxn09615), EC 2.7.1.36
   GTP + Mevalonic acid → GDP + 5-phosphomevalonate  (cytosol)

314. cytosine 5-methyltransferase (rxn09888), EC 2.1.1.37
   S-Adenosyl-L-methionine + Cytosine → S-Adenosyl-homocysteine + H+ + 5-Methylcytosine  (cytosol)

315. dihydroxy-acid dehydratase (2,3-dihydroxy-3-methylpentanoate) (rxn09889), EC 4.2.1.9
   2,3-Dihydroxy-3-methylvalerate → H2O + (R)-2-Oxo-3-methylpentanoate  (cytosol)

316. alpha-amylase (rxn09952), EC 3.2.1.1
   Starch ⇌ Dextrin  (cytosol)

317. xylan 1,4-beta-xylosidase (rxn09995), EC 3.2.1.37
   H2O + 1,4-beta-D-Xylan ⇌ Xylose  (cytosol)

318. fatty-acid--CoA ligase (Iso-C16:1) (rxn10019), EC 6.2.1.3
   ATP + CoA + Fatty acid (Iso-C16:1) → PPi + AMP + Iso-C16:1 CoA  (cytosol)

319. fatty-acid--CoA ligase (anteiso-C17:1) (rxn10020), EC 6.2.1.3
   ATP + CoA + Fatty acid (Anteiso-C17:1) → PPi + AMP + Anteiso-C17:1 CoA  (cytosol)

320. fatty-acid--CoA ligase (Iso-C17:1) (rxn10021), EC 6.2.1.3
   ATP + CoA + Fatty acid (Iso-C17:1) → PPi + AMP + Iso-C17:1 CoA  (cytosol)

321. NAD kinase (GTP) (rxn10056), EC 2.7.1.23
   NAD + GTP → NADP + GDP  (cytosol)

322. NAD kinase (dGTP) (rxn10058), EC 2.7.1.23
   NAD + dGTP → NADP + dGDP  (cytosol)

323. NAD kinase (dTTP) (rxn10060), EC 2.7.1.23
   NAD + TTP → NADP + dTDP  (cytosol)

324. CDP-glycerol:poly(glycerophosphate) glycerophosphotransferase (rxn10192), EC 2.7.8.12
   45 CDPglycerol + N-Acetyl-beta-D-mannosaminyl-1,4-N-acetyl-D- glucosaminyldiphosphoundecaprenol → 45 CMP + Prenol-45n teichoic acid  (cytosol)

325. isoheptadecanoyl-Diacylglycerol kinase (rxn10253), EC 2.7.1.107
   ATP + 1,2-Diisoheptadecanoyl-sn-glycerol → ADP + 1,2-diisoheptadecanoyl-sn-glycerol 3-phosphate  (cytosol)

326. anteisoheptadecanoyl-Diacylglycerol kinase (rxn10254), EC 2.7.1.107
   ATP + 1,2-Dianteisoheptadecanoyl-sn-glycerol → ADP + 1,2-dianteisoheptadecanoyl-sn-glycerol 3-phosphate  (cytosol)

327. isotetradecanoyl-Diacylglycerol kinase (rxn10255), EC 2.7.1.107
   ATP + 1,2-Diisotetradecanoyl-sn-glycerol → ADP + 1,2-diisotetradecanoyl-sn-glycerol 3-phosphate  (cytosol)

328. isopentadecanoyl-Diacylglycerol kinase (rxn10256), EC 2.7.1.107
   ATP + 1,2-Diisopentadecanoyl-sn-glycerol → ADP + 1,2-diisopentadecanoyl-sn-glycerol 3-phosphate  (cytosol)

329. anteisopentadecanoyl-Diacylglycerol kinase (rxn10257), EC 2.7.1.107
   ATP + 1,2-Dianteisopentadecanoyl-sn-glycerol → ADP + 1,2-dianteisopentadecanoyl-sn-glycerol 3-phosphate  (cytosol)

330. isohexadecanoyl-Diacylglycerol kinase (rxn10258), EC 2.7.1.107
   ATP + 1,2-Diisohexadecanoyl-sn-glycerol → ADP + 1,2-diisohexadecanoyl-sn-glycerol 3-phosphate  (cytosol)

331. palmitoyl-lipoteichoic acid synthesis (n=24), linked, unsubstituted (rxn10289), EC 2.7.8.12
   24 CDPglycerol + Diglucosyl-1,2 dipalmitoylglycerol → 24 CMP + Palmitoyllipoteichoic acid (n=24), linked, unsubstituted  (cytosol)

332. myristoyl-lipoteichoic acid synthesis (n=24), linked, unsubstituted (rxn10290), EC 2.7.8.12
   24 CDPglycerol + Diglucosyl-1,2 dimyristoylglycerol → 24 CMP + Myristoyllipoteichoic acid (n=24), linked, unsubstituted  (cytosol)

333. stearoyl-lipoteichoic acid synthesis (n=24), linked, unsubstituted (rxn10291), EC 2.7.8.12
   24 CDPglycerol + Diglucosyl-1,2 distearoylglycerol → 24 CMP + Stearoyllipoteichoic acid (n=24), linked, unsubstituted  (cytosol)

334. isoheptadecanoyl-lipoteichoic acid synthesis (n=24), linked, unsubstituted (rxn10292), EC 2.7.8.12
   24 CDPglycerol + Diglucosyl-1,2 diisoheptadecanoylglycerol → 24 CMP + Isoheptadecanoyllipoteichoic acid (n=24), linked, unsubstituted  (cytosol)

335. anteisoheptadecanoyl-lipoteichoic acid synthesis (n=24), linked, unsubstituted (rxn10293), EC 2.7.8.12
   24 CDPglycerol + Diglucosyl-1,2 dianteisoheptadecanoylglycerol → 24 CMP + Anteisoheptadecanoyllipoteichoic acid (n=24), linked, unsubstituted  (cytosol)

336. isotetradecanoyl-lipoteichoic acid synthesis (n=24), linked, unsubstituted (rxn10294), EC 2.7.8.12
   24 CDPglycerol + Diglucosyl-1,2 diisotetradecanoylglycerol → 24 CMP + Isotetradecanoyllipoteichoic acid (n=24), linked, unsubstituted  (cytosol)

337. isopentadecanoyl-lipoteichoic acid synthesis (n=24), linked, unsubstituted (rxn10295), EC 2.7.8.12
   24 CDPglycerol + Diglucosyl-1,2 diisopentadecanoylglycerol → 24 CMP + Isopentadecanoyllipoteichoic acid (n=24), linked, unsubstituted  (cytosol)

338. anteisopentadecanoyl-lipoteichoic acid synthesis (n=24), linked, unsubstituted (rxn10296), EC 2.7.8.12
   24 CDPglycerol + Diglucosyl-1,2 dianteisopentadecanoylglycerol → 24 CMP + Anteisopentadecanoyllipoteichoic acid (n=24), linked, unsubstituted  (cytosol)

339. isohexadecanoyl-lipoteichoic acid synthesis (n=24), linked, unsubstituted (rxn10297), EC 2.7.8.12
   24 CDPglycerol + Diglucosyl-1,2 diisohexadecanoylglycerol → 24 CMP + Isohexadecanoyllipoteichoic acid (n=24), linked, unsubstituted  (cytosol)

340. fatty-acid--CoA ligase (Iso-C14:0) (rxn10404), EC 6.2.1.3
   ATP + CoA + H+ + fa1 → PPi + AMP + Iso-C14:0 CoA  (cytosol)

341. fatty-acid--CoA ligase (anteiso-C15:0) (rxn10405), EC 6.2.1.3
   ATP + CoA + H+ + fa4 → PPi + AMP + Anteiso-C15:0 CoA  (cytosol)

342. fatty-acid--CoA ligase (Iso-C15:0) (rxn10406), EC 6.2.1.3
   ATP + CoA + H+ + fa3 → PPi + AMP + Iso-C15:0 CoA  (cytosol)

343. fatty-acid--CoA ligase (Iso-C16:0) (rxn10407), EC 6.2.1.3
   ATP + CoA + H+ + fa6 → PPi + AMP + Iso-C16:0 CoA  (cytosol)

344. fatty-acid--CoA ligase (anteiso-C17:0) (rxn10408), EC 6.2.1.3
   ATP + CoA + H+ + fa12 → PPi + AMP + Anteiso-C17:0 CoA  (cytosol)

345. fatty-acid--CoA ligase (Iso-C17:0) (rxn10409), EC 6.2.1.3
   ATP + CoA + H+ + fa11 → PPi + AMP + Iso-C17:0 CoA  (cytosol)

346. Ferrochelatase (rxn10790)
   Protoporphyrin + Iron(II) mycobactin T ⇌ Heme + 2 H+ + mycobactin T  (cytosol)

347. ferrochelatase (rxn12218)
   Fe2+ + Protoporphyrin ⇌ Heme + 2 H+  (cytosol)

348. Mycobactin Fe transfer (rxn10798)
   Iron(II) mycobactin T ⇌ Fe2+ + mycobactin T  (cytosol)

349. rxn11511, EC 3.5.-.-
   H2O + Fructoselysine 6-phosphate ⇌ L-Lysine + D-glucose-6-phosphate  (cytosol)

350. Lysyl-tRNA synthetase (rxn08857), EC 6.1.1.6
   ATP + L-Lysine + H+ + tRNA(Lys) → PPi + AMP + L-Lysine-tRNA (Lys)  (cytosol)

351. S-Adenosyl-L-methionine:tRNA (guanine-N7-)-methyltransferase (rxn11550), EC 2.1.1.33
   S-Adenosyl-L-methionine + tRNA guanine → S-Adenosyl-homocysteine + tRNA containing N7-methylguanine  (cytosol)

352. adenine phosphoribosyltransferase (rxn12778), EC 2.4.2.7
   PPi + AICAR ⇌ PRPP + C04051  (cytosol)

353. 3-Hydroxybutyryl-CoA-hydratase (rxn13420)
   H2O + Crotonyl-CoA ⇌ 3-Hydroxybutyryl-CoA  (cytosol)

354. 3-Hydroxybutyryl-CoA-reductase (rxn13421)
   NAD + 3-Hydroxybutyryl-CoA ⇌ NADH + H+ + Acetoacetyl-CoA  (cytosol)

355. ferredoxin-NADP reductase (rxn13705), EC 1.18.1.2
   NADP + H+ + ferrodoxin (reduced form 4:2) ⇌ NADPH + ferrodoxin (oxidized form 4:2)  (cytosol)

356. Spermidine dehydrogenase (rxn13906)
   4-Aminobutanal + 1,3-Propanediamine + FADH2 → H2O + FAD + Spermidine  (cytosol)

357. Peptidoglycan subunit synthesis (rxn13936)
   2 Undecaprenyl-diphospho-N-acetylmuramoyl--N-acetylglucosamine-L-ala-D-glu-meso-2-6-diaminopimeloyl-D-ala-D-ala → 2 H+ + 2 Bactoprenyl diphosphate + two linked disacharide pentapeptide murein units (uncrosslinked, middle of chain)  (cytosol)

358. ATP:N-acetyl-D-hexosamine 1-phosphotransferase (rxn14093), EC 2.7.1.162
   ATP + N-Acetyl-D-hexosamine ⇌ ADP + N-Acetyl-alpha-D-hexosamine 1-phosphate  (cytosol)

359. [enzyme]-S-sulfanylcysteine:tRNA-uridine sulfurtransferase(ATP-hydrolysing) (rxn14132), EC 2.8.1.4
   ATP + tRNA uridine + C15812 ⇌ PPi + AMP + C15811 + tRNA containing s2U  (cytosol)

360. ATP:[protein]-L-tyrosine O-phosphotransferase (receptor-type) (rxn06181), EC 2.7.10.1, 2.7.10.2, 2.7.12.1, 2.7.12.2
   ATP + Protein tyrosine → ADP + Protein tyrosine phosphate  (cytosol)

361. Protein-tyrosine-phosphate phosphohydrolase (rxn06182), EC 3.1.3.48
   H2O + Protein tyrosine phosphate → Phosphate + H+ + Protein tyrosine  (cytosol)

362. S-Adenosyl-L-methionine:protein-L-glutamate O-methyltransferase (rxn06195), EC 2.1.1.80
   S-Adenosyl-L-methionine + Protein glutamate → S-Adenosyl-homocysteine + Protein glutamate methyl ester  (cytosol)

363. Protein-L-glutamate-O4-methyl-ester acylhydrolase (rxn06196), EC 3.1.1.61
   H2O + Protein glutamate methyl ester ⇌ H+ + Methanol + Protein glutamate  (cytosol)

364. Dolichyl-phosphate-D-mannose:protein O-D-mannosyltransferase (rxn06575), EC 2.4.1.109
   Dolichyl phosphate + O-D-Mannosylprotein → H+ + Protein + Dolichyl phosphate D-mannose  (cytosol)

365. Dolichyl-phosphate-D-mannose:protein O-D-mannosyltransferase (rxn11590), EC 2.4.1.109
   Protein serine + Dolichyl phosphate D-mannose ⇌ Dolichyl phosphate + O-D-Mannosylprotein  (cytosol)

366. indolepyruvate ferredoxin oxidoreductase (hydroxyphenylpyvurate) (rxn10563)
   CoA + p-hydroxyphenylpyruvate + 2 ferredoxin (oxidized) 2[4Fe-4S] ⇌ CO2 + H+ + 4-Hydroxyphenylacetyl-CoA + 2 ferredoxin (reduced) 2[4Fe-4S]  (cytosol)

367. Ech Hydrogenase (rxn13768)
   ferredoxin (reduced) 2[4Fe-4S] ⇌ ferredoxin (oxidized) 2[4Fe-4S]  (cytosol)